A KEGG organism pathway
Organism: Pseudomonas avellanae (Prokaryotes > Bacteria > other Gammaproteobacteria > Pseudomonas)
Derived from the reference map by orthology, which does not show that the pathway is active here.

[Reactions]
- UDP-glucose <=> UDP-glucuronate. UDP-glucose + H2O + 2 NAD+ <=> UDP-glucuronate + 2 NADH + 2 H+ (R00286, EC 1.1.1.22). Catalysed by UDPglucose 6-dehydrogenase: BKM03_14575.
- D-Xylulose <=> D-Xylulose 5-phosphate. ATP + D-Xylulose <=> ADP + D-Xylulose 5-phosphate (R01639, EC 2.7.1.17). Catalysed by xylulokinase: xylB (BKM03_15730).
- Pectate => Digalacturonate. Pectate + H2O <=> Digalacturonate + Pectate (R02360, EC 3.2.1.15). Catalysed by polygalacturonase: BKM03_09245, BKM03_30580.
- D-Glucose 1-phosphate => UDP-glucose. UTP + D-Glucose 1-phosphate <=> Diphosphate + UDP-glucose (R00289, EC 2.7.7.9). Catalysed by UTP--glucose-1-phosphate uridylyltransferase: galU (BKM03_13540).
- 2,5-Dioxopentanoate => 2-Oxoglutarate. 2,5-Dioxopentanoate + NADP+ + H2O <=> 2-Oxoglutarate + NADPH + H+ (R00264, EC 1.2.1.26). Catalysed by 2,5-dioxopentanoate dehydrogenase: BKM03_12385.
- D-Xylose <=> D-Xylulose (R01432, EC 5.3.1.5). Catalysed by xylose isomerase: xylA (BKM03_13915).
- Pectate => D-Galacturonate. Pectate + H2O <=> D-Galacturonate + Pectate (R01982, EC 3.2.1.15). Catalysed by polygalacturonase: BKM03_09245, BKM03_30580.
- D-Ribulose 5-phosphate <=> D-Xylulose 5-phosphate (R01529, EC 5.1.3.1). Catalysed by ribulose-phosphate 3-epimerase: BKM03_03180.
- D-Ribulose <=> D-Ribulose 5-phosphate. ATP + D-Ribulose <=> ADP + D-Ribulose 5-phosphate (R01526, EC 2.7.1.16). Catalysed by ribulokinase: BKM03_20325.
- L-Ribulose <=> L-Ribulose 5-phosphate. ATP + L-Ribulose <=> ADP + L-Ribulose 5-phosphate (R02439, EC 2.7.1.16). Catalysed by ribulokinase: BKM03_20325.

This pathway is Pentose and glucuronate interconversions - Pseudomonas avellanae.
KEGG pathway pavl00040
Class: Metabolism > Carbohydrate metabolism
